Organism: Paenibacillus psychroresistens. Proteins placed by automatic annotation (unreviewed entries).

Sub-pathway: 7,8-dihydroneopterin triphosphate from GTP
Step 1 of 1: GTP cyclohydrolase I (EC 3.5.4.16). Genes: folE (EHS13_28780, A0A6B8RS64)
  GTP + H2O = 7,8-dihydroneopterin 3'-triphosphate + formate + H(+) [RHEA:17473]

Pathway: 7,8-dihydroneopterin triphosphate biosynthesis (cofactor biosynthesis) in Paenibacillus psychroresistens.
